Organism: Cenchrus purpureus
Source: MapMan bin assignment (PLAZA 5.0)

Genes assigned to this bin (20):
GWHGAORA044276, GWHGAORA031566, GWHGAORA016040, GWHGAORA054189, GWHGAORA044846, GWHGAORA031555, GWHGAORA043587, GWHGAORA032111, GWHGAORA026075, GWHGAORA057828, GWHGAORA043583, GWHGAORA061311, GWHGAORA059023, GWHGAORA053349, GWHGAORA054259, GWHGAORA028655, GWHGAORA028651, GWHGAORA026020, GWHGAORA017115, GWHGAORA052598

MapMan bin: Cell wall organisation > callose > callose synthase
Identifier: 21.7.1
Parent bin: Cell wall organisation > callose
